Organism: Oryza sativa Japonica Group
Source: MapMan bin assignment (MapMan store resource 541)

Genes assigned to this bin (1):
- LOC4348951 (nijmegen breakage syndrome 1 protein-like)

MapMan bin: DNA damage response > DNA damage sensing and signalling > ATM pathway > MRN damage sensor complex > component NBS1
Identifier: 14.1.1.1.3
Parent bin: DNA damage response > DNA damage sensing and signalling > ATM pathway > MRN damage sensor complex
